A KEGG organism pathway
Organism: Besnoitia besnoiti (Eukaryotes > Protists > Alveolates > Apicomplexans)
Genes are placed on KEGG's reference pathway by orthology. The organism may not use every step.
Only part of this genome's gene assignments is listed here.

## Reactions
* Thiamin diphosphate => Thiamin triphosphate. Thiamin diphosphate + ADP <=> Thiamin triphosphate + AMP (R11319, EC 2.7.4.3). Catalysed by adenylate kinase: BESB_061800, BESB_084530.

Name of this pathway: Thiamine metabolism - Besnoitia besnoiti
KEGG pathway bbes00730
Class: Metabolism > Metabolism of cofactors and vitamins
